L-leucine biosynthesis in Haloferax mediterranei ATCC 33500

Class: Amino-acid biosynthesis. Proteins placed by automatic annotation (unreviewed entries).

Sub-pathway: L-leucine from 3-methyl-2-oxobutanoate
Step 2 of 4: 3-isopropylmalate dehydratase (EC 4.2.1.33). Genes: C439_02642 (I3R4W4), leuC (C439_02637, M0J6F9)
  (2R,3S)-3-isopropylmalate = (2S)-2-isopropylmalate [RHEA:32287]
Step 4 of 4: branched-chain-amino-acid transaminase (EC 2.6.1.42). Genes: ilvE (C439_08810, I3R1E3)
  L-valine + 2-oxoglutarate = 3-methyl-2-oxobutanoate + L-glutamate [RHEA:24813]
  L-isoleucine + 2-oxoglutarate = (S)-3-methyl-2-oxopentanoate + L-glutamate [RHEA:24801]
  L-leucine + 2-oxoglutarate = 4-methyl-2-oxopentanoate + L-glutamate [RHEA:18321]
